Organism: Oryza sativa Japonica Group

Receptors in cell-cell communication lists:
Os08g0101500: listed by PlantPhoneDB; from orthologs

Ligand: Q5U1Q5